Organism: Glycine max
Source: MapMan bin assignment (PLAZA 5.0)

Genes assigned to this bin (1):
- LOC100785565 (small RNA degrading nuclease 3)

MapMan bin: RNA processing > mRNA silencing > miRNA pathway > miRNA nuclease (SDN1)
Identifier: 16.9.2.6
Parent bin: RNA processing > mRNA silencing > miRNA pathway
